EMBL GEMs Noviherbaspirillum autotrophicum TSA66: Valine, leucine and isoleucine degradation
Organism: Noviherbaspirillum autotrophicum TSA66
5 reactions and 4 genes.
The model file names no subsystems; reactions are grouped by the subsystem or pathway that their identifiers have in BiGG, VMH, KEGG or MetaCyc, so a group may be only a fragment of its pathway.

1. 3-hydroxyacyl-CoA dehydratase (3-hydroxyisobutyryl-CoA) (mitochondria) (ECOAH12), EC 4.2.1.17
   H2O + 2-Methylprop-2-enoyl-CoA => (S)-3-Hydroxyisobutyryl-CoA  (cytosol)

2. 2 Methylprop 2 enoyl CoA  2 Methylbut 2 enoyl CoA (ECOAH9ir), EC 4.2.1.17
   H2O + Trans-2-Methylbut-2-enoyl-CoA <=> (S)-3-Hydroxy-2-methylbutyryl-CoA  (cytosol)
   Genes: WP_040041884.1

3. 3 hydroxyacyl CoA dehydrogenase  2 Methylacetoacetyl CoA (HACD9), EC 1.1.1.35
   NAD+ + (S)-3-Hydroxy-2-methylbutyryl-CoA <=> H+ + NADH + 2-Methyl-3-acetoacetyl-CoA  (cytosol)
   Genes: WP_040040709.1

4. 2-Methylacetyl-CoA thiolase (MACCOAT), EC 2.3.1.9
   CoA + 2-Methyl-3-acetoacetyl-CoA => Acetyl-CoA + Propanoyl-CoA  (cytosol)
   Genes: WP_040040708.1 or WP_040040753.1

5. 2-oxoisovalerate dehydrogenase (acylating; 3-methyl-2-oxopentanoate) (OIVD3), EC 1.2.1.25
   (S)-3-Methyl-2-oxopentanoate + CoA + NAD+ => CO2 + NADH + 2-Methylbutanoyl-CoA  (cytosol)